Organism: Hymenobacter lutimineralis. Proteins placed by automatic annotation (unreviewed entries).

Sub-pathway: L-glutamate from L-proline
Step 2 of 2: L-glutamate gamma-semialdehyde dehydrogenase (EC 1.2.1.88). Genes: pruA (FY528_09480, A0A5D6V4E3)
  L-glutamate 5-semialdehyde + NAD(+) + H2O = L-glutamate + NADH + 2 H(+) [RHEA:30235]

Pathway: L-proline degradation into L-glutamate (amino-acid degradation) in Hymenobacter lutimineralis.
